Siroheme biosynthesis in Desulfurispirillum indicum S5

Class: Porphyrin-containing compound metabolism. Proteins placed by automatic annotation (unreviewed entries).

Sub-pathway: sirohydrochlorin from precorrin-2
Step 1 of 1: precorrin-2 dehydrogenase (EC 1.3.1.76). Genes: Selin_1688 (E6W0S2)
  precorrin-2 + NAD(+) = sirohydrochlorin + NADH + 2 H(+) [RHEA:15613]
